Organism: Caballeronia glathei. Proteins placed by automatic annotation (unreviewed entries).

Member: glycine hydroxymethyltransferase (EC 2.1.2.1). Genes: glyA (BG61_08895, A0A069PPR9), glyA (BG61_07265, A0A069PPV7), glyA (BG61_25115, A0A069PW08), glyA (BG61_00380, A0A069PXX7)
  (6R)-5,10-methylene-5,6,7,8-tetrahydrofolate + glycine + H2O = (6S)-5,6,7,8-tetrahydrofolate + L-serine [RHEA:15481]
Member: methylenetetrahydrofolate reductase (NADH) (EC 1.5.1.54); methylenetetrahydrofolate reductase [NAD(P)H] (EC 1.5.1.20). Genes: BG61_22355 (A0A069PLW2)
  (6S)-5-methyl-5,6,7,8-tetrahydrofolate + NAD(+) = (6R)-5,10-methylene-5,6,7,8-tetrahydrofolate + NADH + H(+) [RHEA:19821]
Member: methylenetetrahydrofolate dehydrogenase (NADP(+)) (EC 1.5.1.5); methenyltetrahydrofolate cyclohydrolase (EC 3.5.4.9). Genes: folD (BG61_38595, A0A069PSM9)
  (6R)-5,10-methylene-5,6,7,8-tetrahydrofolate + NADP(+) = (6R)-5,10-methenyltetrahydrofolate + NADPH [RHEA:22812]
  (6R)-5,10-methenyltetrahydrofolate + H2O = (6R)-10-formyltetrahydrofolate + H(+) [RHEA:23700]

Pathway: tetrahydrofolate interconversion (one-carbon metabolism) in Caballeronia glathei.
